One carbon pool by folate - Chryseoglobus sp. 28M-23
KEGG pathway chre00670
Organism: Chryseoglobus sp. 28M-23 (Prokaryotes > Bacteria > Actinomycetota > Microcella)
The steps and any description are KEGG's general ones. This genome's genes are matched to them by orthology.
Only part of this genome's gene assignments is listed here.
Class: Metabolism > Metabolism of cofactors and vitamins

Methionine degradation (module M00035, complete in this genome):
(1) L-Methionine => S-Adenosyl-L-methionine. Orthophosphate + Diphosphate + S-Adenosyl-L-methionine <=> ATP + L-Methionine + H2O (R00177, EC 2.5.1.6). Catalysed by S-adenosylmethionine synthetase: IE160_06135.
(2) S-Adenosyl-L-methionine => S-Adenosyl-L-homocysteine. S-Adenosyl-L-methionine + DNA cytosine <=> S-Adenosyl-L-homocysteine + 5-Methylcytosine in DNA (R04858, EC 2.1.1.37). Catalysed by DNA (cytosine-5)-methyltransferase 1: IE160_11645.
(3) S-Adenosyl-L-homocysteine => L-Homocysteine. S-Adenosyl-L-homocysteine + H2O <=> Adenosine + L-Homocysteine (R00192, EC 3.13.2.1). Catalysed by adenosylhomocysteinase: IE160_09770, IE160_10210.
(4) L-Serine + L-Homocysteine => L-Cystathionine. L-Serine + L-Homocysteine <=> L-Cystathionine + H2O (R01290, EC 4.2.1.22). Catalysed by cystathionine beta-synthase: IE160_10865.

C1-unit interconversion, prokaryotes (module M00140, partly present):
(1) Tetrahydrofolate <=> 5,10-Methylenetetrahydrofolate. 5,10-Methylenetetrahydrofolate + Glycine + H2O <=> Tetrahydrofolate + L-Serine (R00945, EC 2.1.2.1). Catalysed by glycine hydroxymethyltransferase: IE160_01540.
(2) 5,10-Methylenetetrahydrofolate <=> 5,10-Methenyltetrahydrofolate. 5,10-Methylenetetrahydrofolate + NADP+ <=> 5,10-Methenyltetrahydrofolate + NADPH (R01220, EC 1.5.1.5). Catalysed by methylenetetrahydrofolate dehydrogenase (NADP+) / methenyltetrahydrofolate cyclohydrolase: IE160_01545.
(3) 5,10-Methenyltetrahydrofolate <=> 10-Formyltetrahydrofolate. 5,10-Methenyltetrahydrofolate + H2O <=> 10-Formyltetrahydrofolate + H+ (R01655, EC 3.5.4.9). Catalysed by methylenetetrahydrofolate dehydrogenase (NADP+) / methenyltetrahydrofolate cyclohydrolase: IE160_01545.
(4) 10-Formyltetrahydrofolate <=> Tetrahydrofolate. Reaction R00943.

Further reactions:
- Betaine aldehyde => Betaine. Betaine aldehyde + NAD+ + H2O <=> Betaine + NADH + 2 H+ (R02565, EC 1.2.1.8). Catalysed by betaine-aldehyde dehydrogenase: IE160_04605.
- Betaine aldehyde => Betaine. Betaine aldehyde + NADP+ + H2O <=> Betaine + NADPH + 2 H+ (R02566, EC 1.2.1.8). Catalysed by betaine-aldehyde dehydrogenase: IE160_04605.
- Tetrahydrofolate <=> 5,10-Methylenetetrahydrofolate. [Protein]-S8-aminomethyldihydrolipoyllysine + Tetrahydrofolate <=> Dihydrolipoylprotein + 5,10-Methylenetetrahydrofolate + Ammonia (R04125, EC 2.1.2.10). Catalysed by glycine cleavage system T protein (aminomethyltransferase): gcvT (IE160_03250).
- 5,10-Methylenetetrahydrofolate <=> Tetrahydrofolate. 5,10-Methylenetetrahydrofolate + dUMP + NADPH + H+ <=> Tetrahydrofolate + dTMP + NADP+ (R06613, EC 2.1.1.148). Catalysed by thymidylate synthase (FAD): IE160_07835.
- 5,10-Methenyltetrahydrofolate => Folinic acid. Folinic acid <=> 5,10-Methenyltetrahydrofolate + H2O (R02300, EC 2.1.2.10). Catalysed by glycine cleavage system T protein (aminomethyltransferase): gcvT.
- Folinic acid => 5,10-Methenyltetrahydrofolate. ATP + Folinic acid + H+ <=> ADP + Orthophosphate + 5,10-Methenyltetrahydrofolate (R02301, EC 6.3.3.2). Catalysed by 5-formyltetrahydrofolate cyclo-ligase: IE160_02155.
- 5,10-Methenyltetrahydrofolate => Tetrahydrofolate. 5'-Phosphoribosylglycinamide + 5,10-Methenyltetrahydrofolate + H2O <=> 5'-Phosphoribosyl-N-formylglycinamide + Tetrahydrofolate (R04326, EC 2.1.2.2). Catalysed by phosphoribosylglycinamide formyltransferase 1: IE160_01440.
- 10-Formyltetrahydrofolate => Tetrahydrofolate. 10-Formyltetrahydrofolate + H2O <=> Formate + Tetrahydrofolate (R00944, EC 3.5.1.10). Catalysed by formyltetrahydrofolate deformylase: purU (IE160_01530).
- 10-Formyltetrahydrofolate <=> Tetrahydrofolate. 10-Formyltetrahydrofolate + 5'-Phosphoribosylglycinamide <=> Tetrahydrofolate + 5'-Phosphoribosyl-N-formylglycinamide (R04325, EC 2.1.2.2). Catalysed by phosphoribosylglycinamide formyltransferase 1: IE160_01440.
- 10-Formyltetrahydrofolate <=> Tetrahydrofolate. 10-Formyltetrahydrofolate + 1-(5'-Phosphoribosyl)-5-amino-4-imidazolecarboxamide <=> Tetrahydrofolate + 1-(5'-Phosphoribosyl)-5-formamido-4-imidazolecarboxamide (R04560, EC 2.1.2.3). Catalysed by phosphoribosylaminoimidazolecarboxamide formyltransferase / IMP cyclohydrolase: purH (IE160_01445).

Other genes on the map:
- gcvP (IE160_03260): aminomethyl-transferring glycine dehydrogenase [K00281; EC 1.4.4.2]
- lpdA (IE160_05715): dihydrolipoyl dehydrogenase [K00382; EC 1.8.1.4]
- gcvH (IE160_03255): glycine cleavage system H protein [K02437]

Modules complete in this genome:
- Methionine degradation (M00035)
- Glycine cleavage system (M00621)
